Pathway: Lysine degradation - Mannheimia sp. USDA-ARS-USMARC-1261
KEGG pathway mvr00310
Organism: Mannheimia sp. USDA-ARS-USMARC-1261 (Prokaryotes > Bacteria > other Gammaproteobacteria > Mannheimia)
The steps and any description are KEGG's general ones. This genome's genes are matched to them by orthology.
Class: Metabolism > Amino acid metabolism

Reactions:
Acetoacetyl-CoA => Acetyl-CoA. 2 Acetyl-CoA <=> CoA + Acetoacetyl-CoA (R00238, EC 2.3.1.9). Catalysed by acetyl-CoA C-acetyltransferase: X781_7900.
L-Lysine <=> D-Lysine (R00460, EC 5.1.1.10). Catalysed by amino-acid racemase: X781_3880.
(R)-2-Hydroxyglutarate <=> 2-Oxoglutarate (R13036, EC 1.1.-.-). Catalysed by (R)-2-hydroxyglutarate dehydrogenase: X781_21700.
[Dihydrolipoyllysine-residue succinyltransferase] S-glutaryldihydrolipoyllysine => Glutaryl-CoA. Glutaryl-CoA + Enzyme N6-(dihydrolipoyl)lysine <=> CoA + [Dihydrolipoyllysine-residue succinyltransferase] S-glutaryldihydrolipoyllysine (R02571, EC 2.3.1.61). Catalysed by 2-oxoglutarate dehydrogenase E2 component (dihydrolipoamide succinyltransferase): X781_10620.
Enzyme N6-(dihydrolipoyl)lysine => Enzyme N6-(lipoyl)lysine. Enzyme N6-(dihydrolipoyl)lysine + NAD+ <=> Enzyme N6-(lipoyl)lysine + NADH + H+ (R07618, EC 1.8.1.4). Catalysed by dihydrolipoyl dehydrogenase: X781_13870.
Acetoacetate + Butanoyl-CoA => Acetoacetyl-CoA. Butanoyl-CoA + Acetoacetate <=> Butanoic acid + Acetoacetyl-CoA (R01365, EC 2.8.3.9). Catalysed by acetate CoA/acetoacetate CoA-transferase alpha subunit: X781_7920; acetate CoA/acetoacetate CoA-transferase beta subunit: X781_7910.
